One subsystem of Photobacterium_phosphoreum_S17_bc13_testmultiplegenomes (TheMEMOLab/SalmonMicrobialGenomeAtlas_SMGA), a genome-scale metabolic model of Photobacterium phosphoreum: 5 reactions and 9 genes.

1. N-acetylglutamate synthase, EC 2.3.1.1
   Acetyl-CoA + L-glutamate → N-acetyl-L-glutamate(2-) + Coenzyme A + proton  (cytosol)
   Genes: (Photobacterium_phosphoreum_S17_bc13__testmultiplegenomes.RAST.CDS.1816 or Photobacterium_phosphoreum_S17_bc13__testmultiplegenomes.RAST.CDS.1478 or Photobacterium_phosphoreum_S17_bc13__testmultiplegenomes.RAST.CDS.528 or Photobacterium_phosphoreum_S17_bc13__testmultiplegenomes.RAST.CDS.293) or (Photobacterium_phosphoreum_S17_bc13__testmultiplegenomes.RAST.CDS.530 or Photobacterium_phosphoreum_S17_bc13__testmultiplegenomes.RAST.CDS.4261)

2. Acetylornithine deacetylase, reversible
   N(2)-acetyl-L-ornithine + Water ⇌ Acetate + Ornithine  (cytosol)
   Genes: Photobacterium_phosphoreum_S17_bc13__testmultiplegenomes.RAST.CDS.1153

3. ornithine carbamoyltransferase, EC 2.1.3.3
   Carbamoyl phosphate + Ornithine ⇌ L-citrulline + proton + hydrogenphosphate  (cytosol)
   Genes: Photobacterium_phosphoreum_S17_bc13__testmultiplegenomes.RAST.CDS.2422

4. N-acetyl-g-glutamyl-phosphate reductase, EC 1.2.1.38
   2-acetamido-5-oxopentanoate + Nicotinamide adenine dinucleotide phosphate + hydrogenphosphate ⇌ N-acetyl-L-gamma-glutamyl phosphate(3-) + proton + Nicotinamide adenine dinucleotide phosphate - reduced  (cytosol)
   Genes: Photobacterium_phosphoreum_S17_bc13__testmultiplegenomes.RAST.CDS.1819

5. L-Glutamate 5-Semialdehyde Dehydratase (Spontaneous)
   L-Glutamate 5-semialdehyde → 1-Pyrroline-5-carboxylate + Water + proton  (cytosol)

Subsystem: Urea cycle